Murein Recycling in Cryptosporangium arvum DSM 44712
Subsystem of EMBL GEMs Cryptosporangium arvum DSM 44712, a genome-scale metabolic model of Cryptosporangium arvum DSM 44712. It holds 26 reactions and 11 genes.
The model file names no subsystems; reactions are grouped by the subsystem or pathway that their identifiers have in BiGG, VMH, KEGG or MetaCyc, so a group may be only a fragment of its pathway.

1. GlcNAc-anhMurNAc transport in via proton symport (periplasm) (AGMt2pp)
   N-Acetyl-D-glucosamine(anhydrous)N-Acetylmuramic acid [periplasm] + H+ [periplasm] -> N-Acetyl-D-glucosamine(anhydrous)N-Acetylmuramic acid [cytosol] + H+ [cytosol]

2. N-Acetyl-D-glucosamine(anhydrous)N-Acetylmuramyl beta -1,4-N-acetylglucosaminidase (AGMH)
   N-Acetyl-D-glucosamine(anhydrous)N-Acetylmuramic acid + H2O -> N-Acetyl-D-glucosamine + 1,6-anhydrous-N-Acetylmuramate  (cytosol)
   Genes: WP_035861451.1

3. N-acetylglucosamine kinase (ACGAMK), EC 2.7.1.59
   N-Acetyl-D-glucosamine + ATP -> N-Acetyl-D-glucosamine 6-phosphate + ADP + H+  (cytosol)

4. 1,6-anhydrous-N-Acetylmuramate kinase (ANHMK)
   1,6-anhydrous-N-Acetylmuramate + ATP + H2O -> N-acetylmuramate 6-phosphate + ADP + H+  (cytosol)

5. D-alanine-D-alanine dipeptidase (ALAALAD), EC 3.4.13.22
   D-Alanyl-D-alanine + H2O -> 2 D-Alanine  (cytosol)
   Genes: WP_035853645.1 or WP_084701526.1

6. Murein D,D-endopeptidase (murein5px4p) (periplasm) (MDDEP3pp)
   H2O + Two disacharide linked murein units, pentapeptide crosslinked tetrapeptide (A2pm->D-ala) (middle of chain) -> Two linked disacharide pentapeptide and tetrapeptide murein units (uncrosslinked, middle of chain)  (periplasm)
   Genes: WP_035847955.1

7. Murein D,D-endopeptidase (murein4px4px4p) (periplasm) (MDDEP4pp)
   H2O + Three disacharide linked murein units (tetrapeptide crosslinked tetrapeptide (A2pm->D-ala) & tetrapeptide corsslinked tetrapeptide (A2pm->D-ala)) (middle of chain) -> Three disacharide linked murein units (tetrapeptide crosslinked tetrapeptide (A2pm->D-ala), one uncrosslinked tetrapaptide) (middle of chain)  (periplasm)
   Genes: WP_035847955.1

8. Murein lytic transglycosylase (murein4px4p4p) (periplasm) (MLTGY4pp)
   Three disacharide linked murein units (tetrapeptide crosslinked tetrapeptide (A2pm->D-ala), one uncrosslinked tetrapaptide) (middle of chain) -> N-Acetyl-D-glucosamine(anhydrous)N-Acetylmuramyl-tetrapeptide + Two disacharide linked murein units, tetrapeptide corsslinked tetrapeptide (A2pm->D-ala) (middle of chain)  (periplasm)
   Genes: WP_035850113.1

9. GlcNAc-anhMurNAc tetrapeptide transport in via proton symport (periplasm) (AGM4Pt2pp)
   N-Acetyl-D-glucosamine(anhydrous)N-Acetylmuramyl-tetrapeptide [periplasm] + H+ [periplasm] -> N-Acetyl-D-glucosamine(anhydrous)N-Acetylmuramyl-tetrapeptide [cytosol] + H+ [cytosol]

10. N-Acetyl-D-glucosamine(anhydrous)N-Acetylmuramyl-tetrapeptide amidase (AGM4PA)
   N-Acetyl-D-glucosamine(anhydrous)N-Acetylmuramyl-tetrapeptide + H2O -> L-alanine-D-glutamate-meso-2,6-diaminoheptanedioate-D-alanine + N-Acetyl-D-glucosamine(anhydrous)N-Acetylmuramic acid  (cytosol)
   Genes: WP_084700338.1

11. Tetrapeptide L,D-carboxypeptidase (4PCP)
   L-alanine-D-glutamate-meso-2,6-diaminoheptanedioate-D-alanine + H2O -> L-alanine-D-glutamate-meso-2,6-diaminoheptanedioate + D-Alanine  (cytosol)
   Genes: WP_035848169.1 or WP_035852523.1

12. UDP-N-acetylmuramate:L-alanyl-gamma-D-glutamyl-meso-diaminopimelate ligase (UM3PL)
   L-alanine-D-glutamate-meso-2,6-diaminoheptanedioate + ATP + UDP-N-acetylmuramate -> ADP + H+ + Phosphate + UDP-N-acetylmuramoyl-L-alanyl-D-gamma-glutamyl-meso-2,6-diaminopimelate  (cytosol)

13. N-Acetyl-D-glucosamine(anhydrous)N-Acetylmuramyl-tetrapeptide L,D-carboxypeptidase (AGM4PCP)
   N-Acetyl-D-glucosamine(anhydrous)N-Acetylmuramyl-tetrapeptide + H2O -> D-Alanine + N-Acetyl-D-glucosamine(anhydrous)N-Acetylmuramyl-tripeptide  (cytosol)
   Genes: WP_035848169.1 or WP_035852523.1

14. N-Acetyl-D-glucosamine(anhydrous)N-Acetylmuramyl-tripeptide amidase (AGM3PA)
   N-Acetyl-D-glucosamine(anhydrous)N-Acetylmuramyl-tripeptide + H2O -> L-alanine-D-glutamate-meso-2,6-diaminoheptanedioate + N-Acetyl-D-glucosamine(anhydrous)N-Acetylmuramic acid  (cytosol)
   Genes: WP_084700338.1

15. N-Acetyl-D-glucosamine(anhydrous)N-Acetylmuramyl-tripeptide beta -1,4-N-acetylglucosaminidase (AGM3PH)
   N-Acetyl-D-glucosamine(anhydrous)N-Acetylmuramyl-tripeptide + H2O -> N-Acetyl-D-glucosamine + 1,6-anhydrous-N-Acetylmuramyl-tripeptide  (cytosol)
   Genes: WP_035861451.1

16. Anhydrous-N-Acetylmuramyl-tripeptide amidase (AM3PA)
   1,6-anhydrous-N-Acetylmuramyl-tripeptide + H2O -> L-alanine-D-glutamate-meso-2,6-diaminoheptanedioate + 1,6-anhydrous-N-Acetylmuramate  (cytosol)
   Genes: WP_084700338.1

17. N-Acetyl-D-glucosamine(anhydrous)N-Acetylmuramyl-tetrapeptide beta -1,4-N-acetylglucosaminidase (AGM4PH)
   N-Acetyl-D-glucosamine(anhydrous)N-Acetylmuramyl-tetrapeptide + H2O -> N-Acetyl-D-glucosamine + 1,6-anhydrous-N-Acetylmuramyl-tetrapeptide  (cytosol)
   Genes: WP_035861451.1

18. Anhydrous-N-Acetylmuramyl-tetrapeptide amidase (AM4PA)
   1,6-anhydrous-N-Acetylmuramyl-tetrapeptide + H2O -> L-alanine-D-glutamate-meso-2,6-diaminoheptanedioate-D-alanine + 1,6-anhydrous-N-Acetylmuramate  (cytosol)
   Genes: WP_084700338.1

19. Anhydrous-N-Acetylmuramyl-tetrapeptide L,D-carboxypeptidase (AM4PCP)
   1,6-anhydrous-N-Acetylmuramyl-tetrapeptide + H2O -> D-Alanine + 1,6-anhydrous-N-Acetylmuramyl-tripeptide  (cytosol)
   Genes: WP_035848169.1 or WP_035852523.1

20. Murein D,D-endopeptidase (murein4px4p) (periplasm) (MDDEP1pp)
   H2O + Two disacharide linked murein units, tetrapeptide corsslinked tetrapeptide (A2pm->D-ala) (middle of chain) -> Two linked disacharide tetrapeptide murein units (uncrosslinked, middle of chain)  (periplasm)
   Genes: WP_035847955.1

21. Murein lytic transglycosylase (murein4p4p) (periplasm) (MLTGY1pp)
   Two linked disacharide tetrapeptide murein units (uncrosslinked, middle of chain) -> 2 N-Acetyl-D-glucosamine(anhydrous)N-Acetylmuramyl-tetrapeptide  (periplasm)
   Genes: WP_035850113.1

22. Murein L,D-endopeptidase (murein3px3p) (periplasm) (MLDEP1pp)
   H2O + Two disacharide linked murein units, tripeptide crosslinked tripeptide (A2pm->A2pm) (middle of chain) -> Two linked disacharide tripeptide murein units (uncrosslinked, middle of chain)  (periplasm)
   Genes: WP_035856922.1 or WP_051571350.1 or WP_051571547.1

23. Murein lytic transglycosylase (murein3p3p) (periplasm) (MLTGY3pp)
   Two linked disacharide tripeptide murein units (uncrosslinked, middle of chain) -> 2 N-Acetyl-D-glucosamine(anhydrous)N-Acetylmuramyl-tripeptide  (periplasm)
   Genes: WP_035850113.1

24. GlcNAc-anhMurNAc tripeptide transport in via proton symport (periplasm) (AGM3Pt2pp)
   N-Acetyl-D-glucosamine(anhydrous)N-Acetylmuramyl-tripeptide [periplasm] + H+ [periplasm] -> N-Acetyl-D-glucosamine(anhydrous)N-Acetylmuramyl-tripeptide [cytosol] + H+ [cytosol]

25. Murein L,D-endopeptidase (murein5px3p) (periplasm) (MLDEP2pp)
   H2O + Two disacharide linked murein units, pentapeptide corsslinked tripeptide (A2pm->A2pm) (middle of chain) -> Two linked disacharide pentapeptide and tripeptide murein units (uncrosslinked, middle of chain)  (periplasm)
   Genes: WP_035856922.1 or WP_051571350.1 or WP_051571547.1

26. Murein lytic transglycosylase (murein4p3p) (periplasm) (MLTGY2pp)
   Two linked disacharide tetrapeptide and tripeptide murein units (uncrosslinked, middle of chain) -> N-Acetyl-D-glucosamine(anhydrous)N-Acetylmuramyl-tripeptide + N-Acetyl-D-glucosamine(anhydrous)N-Acetylmuramyl-tetrapeptide  (periplasm)
   Genes: WP_035850113.1

Genes: WP_035848169.1, WP_035852523.1, WP_084700338.1, WP_035861451.1, WP_035853645.1, WP_084701526.1, WP_035847955.1, WP_035856922.1, WP_051571350.1, WP_051571547.1, WP_035850113.1